One subsystem of EMBL GEMs Lutispora thermophila DSM 19022, a genome-scale metabolic model of Lutispora thermophila DSM 19022: 4 reactions and 2 genes.
The model file names no subsystems; reactions are grouped by the subsystem or pathway that their identifiers have in BiGG, VMH, KEGG or MetaCyc, so a group may be only a fragment of its pathway.

reaction | equation | compartment | EC | gene rule | PMID
Allantoinase | Allantoin + H2O -> Allantoate + H+ | cytosol | 3.5.2.5 | WP_073023375.1 | -
GLYCL 2 | CO2 + 5,10-Methylenetetrahydrofolate + NADH + Ammonium -> Glycine + NAD+ + 5,6,7,8-Tetrahydrofolate | cytosol | 2.1.2.10 | WP_073026586.1 | -
Nitrate reductase (Ubiquinol-8) | Ubiquinol-8 [cytosol] + Nitrate [periplasm] -> Ubiquinone-8 [cytosol] + H2O [periplasm] + Nitrite [periplasm] | several | - | - | -
Ureidoglycolate hydrolase | 2 H+ + H2O + (-)-Ureidoglycolate -> CO2 + Glyoxylate + 2 Ammonium | cytosol | 3.5.3.19 | - | -

Subsystem: Nitrogen metabolism